5-phospho-alpha-D-ribose 1-diphosphate biosynthesis in Kocuria tytonis

Class: Metabolic intermediate biosynthesis. Proteins placed by automatic annotation (unreviewed entries).

Sub-pathway: 5-phospho-alpha-D-ribose 1-diphosphate from D-ribose 5-phosphate (route I)
Step 1 of 1: ribose-phosphate diphosphokinase (EC 2.7.6.1). Genes: prs (C1C97_010020, A0A495A765)
  D-ribose 5-phosphate + ATP = 5-phospho-alpha-D-ribose 1-diphosphate + AMP + H(+) [RHEA:15609]
